Pentose phosphate pathway in Gadus morhua

Class: Carbohydrate degradation. Proteins placed by automatic annotation (unreviewed entries).

Sub-pathway: D-glyceraldehyde 3-phosphate and beta-D-fructose 6-phosphate from D-ribose 5-phosphate and D-xylulose 5-phosphate (non-oxidative stage)
Step 2 of 3: transaldolase (EC 2.2.1.2). Genes: taldo1 (A0A8C4ZA19)
  D-sedoheptulose 7-phosphate + D-glyceraldehyde 3-phosphate = D-erythrose 4-phosphate + beta-D-fructose 6-phosphate [RHEA:17053]

Sub-pathway: D-ribulose 5-phosphate from D-glucose 6-phosphate (oxidative stage)
Step 1 of 3: glucose-6-phosphate dehydrogenase (NADP(+)) (EC 1.1.1.49); glucose-6-phosphate dehydrogenase [NAD(P)(+)] (EC 1.1.1.363). Genes: ENSGMOG00000008292.2 (A0A8C4Z7F6), g6pd (A0A8C5A431)
  D-glucose 6-phosphate + NADP(+) = 6-phospho-D-glucono-1,5-lactone + NADPH + H(+) [RHEA:15841]
Step 2 of 3: 6-phosphogluconolactonase (EC 3.1.1.31). Genes: pgls (A0A8C5F6H3)
  6-phospho-D-glucono-1,5-lactone + H2O = 6-phospho-D-gluconate + H(+) [RHEA:12556]

Not placed at a step:
Other members. Genes: ENSGMOG00000005294.2 (A0A8C4Z2W6), h6pd (A0A8C4ZNK7)
